Organism: Pteruthius melanotis. Proteins placed by automatic annotation (unreviewed entries).

Sub-pathway: L-glutamate 5-semialdehyde from L-glutamate
Step 2 of 2: glutamate-5-semialdehyde dehydrogenase (EC 1.2.1.41); glutamate 5-kinase (EC 2.7.2.11). Genes: Aldh18a1 (PTEMEL_R12451, A0A852MU64)
  L-glutamate 5-semialdehyde + phosphate + NADP(+) = L-glutamyl 5-phosphate + NADPH + H(+) [RHEA:19541]
  L-glutamate + ATP = L-glutamyl 5-phosphate + ADP [RHEA:14877]

Sub-pathway: L-glutamate 5-semialdehyde from L-ornithine
Step 1 of 1: ornithine aminotransferase (EC 2.6.1.13). Genes: Oat (PTEMEL_R11573, A0A852MZZ8)
  a 2-oxocarboxylate + L-ornithine = L-glutamate 5-semialdehyde + an L-alpha-amino acid [RHEA:13877]
  L-ornithine + 2-oxoglutarate = L-glutamate 5-semialdehyde + L-glutamate [RHEA:25160]

Sub-pathway: L-proline from L-glutamate 5-semialdehyde
Step 1 of 1: pyrroline-5-carboxylate reductase (EC 1.5.1.2). Genes: Pycr3 (PTEMEL_R10572, A0A852NF01)
  L-proline + NADP(+) = (S)-1-pyrroline-5-carboxylate + NADPH + 2 H(+) [RHEA:14109]
  L-proline + NAD(+) = (S)-1-pyrroline-5-carboxylate + NADH + 2 H(+) [RHEA:14105]

Pathway: L-proline biosynthesis (amino-acid biosynthesis) in Pteruthius melanotis.
